Organism: Vreelandella hamiltonii. Proteins placed by automatic annotation (unreviewed entries).

Sub-pathway: pyridoxal 5'-phosphate from pyridoxine 5'-phosphate
Step 1 of 1: pyridoxal 5'-phosphate synthase (EC 1.4.3.5). Genes: pdxH (GCM10007157_12400, A0A8H9I238)
  pyridoxine 5'-phosphate + O2 = pyridoxal 5'-phosphate + H2O2 [RHEA:15149]
  pyridoxamine 5'-phosphate + O2 + H2O = pyridoxal 5'-phosphate + H2O2 + NH4(+) [RHEA:15817]

Pathway: pyridoxal 5'-phosphate salvage (cofactor metabolism) in Vreelandella hamiltonii.
